Mycobactin biosynthesis in Streptomyces bingchenggensis BCW-1

Class: Siderophore biosynthesis. Proteins placed by automatic annotation (unreviewed entries).

Other members. Genes: SBI_06454 (D7BU05), SBI_03315 (D7CA79)
